MapMan bin: Protein modification > phosphorylation > protein kinase (NEK)
Species: Actinidia chinensis
Database: MapMan bin assignment (PLAZA 5.0)
Identifier: 18.4.14
Parent bin: Protein modification > phosphorylation

Genes assigned to this bin (7):
- Actinidia06887
- Actinidia07273
- Actinidia09363
- Actinidia20287
- Actinidia21139
- Actinidia24779
- Actinidia33533
